One subsystem of EMBL GEMs Thioflexothrix psekupsii D3, a genome-scale metabolic model of Thioflexothrix psekupsii D3: 12 reactions and 16 genes.
The model file names no subsystems; reactions are grouped by the subsystem or pathway that their identifiers have in BiGG, VMH, KEGG or MetaCyc, so a group may be only a fragment of its pathway.

1. Alanyl aminopeptidase (cys-gly), EC 3.4.13.18
   Cys-Gly + H2O → L-Cysteine + Glycine  (cytosol)
   Genes: WP_086487070.1 or WP_086488134.1 or WP_086488811.1

2. Cysteine synthase  Thiosulfate, EC 2.5.1.47, 2.5.1.49, 4.2.99.8
   O-Acetyl-L-serine + Reduced thioredoxin + Thiosulfate ⇌ Acetate + L-Cysteine + H+ + Sulfite + Oxidized thioredoxin  (cytosol)

3. Cysteine desulfurase
   L-Cysteine → L-Alanine + Sulfur  (cytosol)
   Genes: WP_086488811.1

4. Sulfate adenyltransferase, EC 2.7.7.4
   ATP + GTP + H2O + Sulfate → Adenosine 5'-phosphosulfate + GDP + Phosphate + Diphosphate  (cytosol)
   Genes: WP_086488912.1

5. Adenylyl-sulfate kinase, EC 2.7.1.25
   Adenosine 5'-phosphosulfate + ATP → ADP + H+ + 3'-Phosphoadenylyl sulfate  (cytosol)
   Genes: WP_086486587.1 or WP_086487009.1

6. Phosphoadenylyl-sulfate reductase (thioredoxin), EC 1.8.4.8
   3'-Phosphoadenylyl sulfate + Reduced thioredoxin → 2 H+ + Adenosine 3',5'-bisphosphate + Sulfite + Oxidized thioredoxin  (cytosol)
   Genes: WP_086487020.1 or WP_086489267.1

7. 3',5'-bisphosphate nucleotidase, EC 3.1.3.7
   H2O + Adenosine 3',5'-bisphosphate → AMP + Phosphate  (cytosol)
   Genes: WP_086488200.1

8. Phosphoadenylyl-sulfate reductase (glutaredoxin), EC 1.8.4.8
   Glutaredoxin (reduced) + 3'-Phosphoadenylyl sulfate → Glutaredoxin (oxidized) + 2 H+ + Adenosine 3',5'-bisphosphate + Sulfite  (cytosol)
   Genes: WP_086488022.1 or WP_086488942.1

9. Serine O-acetyltransferase, EC 2.3.1.30
   Acetyl-CoA + L-Serine ⇌ O-Acetyl-L-serine + CoA  (cytosol)
   Genes: WP_086487176.1 or WP_086487823.1 or WP_086489667.1

10. Cysteine synthase, EC 2.5.1.65
   O-Acetyl-L-serine + Hydrogen sulfide → Acetate + L-Cysteine + H+  (cytosol)
   Genes: WP_086488789.1 or WP_086489236.1

11. O-acetyl-L-serine sulfhydrylase, EC 2.5.1.47
   O-Acetyl-L-serine + Thiosulfate → Acetate + S-Sulfo-L-cysteine  (cytosol)
   Genes: WP_086488789.1

12. S-sulfo-L-cysteine sulfite lyase
   2 Reduced glutathione + S-Sulfo-L-cysteine → L-Cysteine + Oxidized glutathione + H+ + Sulfite  (cytosol)

Genes: WP_086486587.1, WP_086487009.1, WP_086487070.1, WP_086488134.1, WP_086488811.1, WP_086488200.1, WP_086488789.1, WP_086489236.1, WP_086487020.1, WP_086489267.1, WP_086488022.1, WP_086488942.1, WP_086488912.1, WP_086487176.1, WP_086487823.1, WP_086489667.1

Subsystem: Cysteine Metabolism